# Flagellar assembly - Phreatobacter aquaticus
KEGG pathway paqt02040
Organism: Phreatobacter aquaticus (Prokaryotes > Bacteria > Alphaproteobacteria > Phreatobacter)
Genes are placed on KEGG's reference pathway by orthology. The organism may not use every step.
Only part of this genome's gene assignments is listed here.
Class: Cellular Processes > Cell motility

[Genes]
* flgA (E8L99_21095): flagellar basal body P-ring formation protein FlgA [K02386]
* flgB (E8L99_21045): flagellar basal-body rod protein FlgB [K02387]
* flgC (E8L99_21040): flagellar basal-body rod protein FlgC [K02388]
* flgF (E8L99_21085): flagellar basal-body rod protein FlgF [K02391]
* flgG (E8L99_21090): flagellar basal-body rod protein FlgG [K02392]
* E8L99_21115: flagellar basal body P-ring protein FlgI [K02394]
* E8L99_21120: chemotaxis protein chel [K02395]
* flgK (E8L99_07295): flagellar hook-associated protein 1 [K02396]
* flgK (E8L99_21170): flagellar hook-associated protein 1 [K02396]
* E8L99_21165: hypothetical protein [K02397]
* flhA (E8L99_00630): flagellar biosynthesis protein FlhA [K02400]
* flhB (E8L99_21020): flagellar biosynthesis protein FlhB [K02401]
* E8L99_07255: hypothetical protein [K02406]
* E8L99_07260: flagellar hook protein [K02407]
* fliE (E8L99_21035): flagellar hook-basal body complex protein FliE [K02408]
* fliF (E8L99_00620): flagellar M-ring protein FliF [K02409]
* fliG (E8L99_00615): flagellar motor switch protein FliG [K02410]
* fliH (E8L99_00610): flagellar assembly protein FliH [K02411]
* fliI (E8L99_22535): flagellar protein export ATPase FliI [K02412; EC 7.4.2.8]
* fliJ (E8L99_22530): flagellar protein FliJ [K02413]
* fliL (E8L99_21080): flagellar protein FliL [K02415]
* fliM (E8L99_21075): flagellar motor switch protein FliM [K02416]
* fliN (E8L99_00605): flagellar motor switch protein FliN [K02417]
* fliN (E8L99_15425): flagellar motor switch protein FliN [K02417]
* E8L99_21050: hypothetical protein [K02418]
* fliP (E8L99_21055): flagellar biosynthesis protein FliP [K02419]
* fliQ (E8L99_21030): flagellar biosynthesis protein FliQ [K02420]
* fliR (E8L99_21025): flagellar biosynthesis protein FliR [K02421]
* E8L99_16835: flagellar motor protein PomA [K02556]
* rpoD (E8L99_22180): RNA polymerase primary sigma factor [K03086]
* rpoN (E8L99_06520): RNA polymerase sigma-54 factor [K03092]
